# Aminoacyl-tRNA biosynthesis - Paenibacillus pabuli
KEGG pathway ppab00970
Organism: Paenibacillus pabuli (Prokaryotes > Bacteria > Bacilli > Paenibacillus)
The steps and any description are KEGG's general ones. This genome's genes are matched to them by orthology.
Class: Genetic Information Processing > Translation

Reactions:
L-Tyrosine => L-Tyrosyl-tRNA(Tyr). ATP + L-Tyrosine + tRNA(Tyr) <=> AMP + Diphosphate + L-Tyrosyl-tRNA(Tyr) (R02918, EC 6.1.1.1). Catalysed by tyrosyl-tRNA synthetase: KET34_21280.
L-Alanine => L-Alanyl-tRNA. ATP + L-Alanine + tRNA(Ala) <=> AMP + Diphosphate + L-Alanyl-tRNA (R03038, EC 6.1.1.7). Catalysed by alanyl-tRNA synthetase: alaS (KET34_27340), KET34_04920.
L-Arginine => L-Arginyl-tRNA(Arg). ATP + L-Arginine + tRNA(Arg) <=> AMP + Diphosphate + L-Arginyl-tRNA(Arg) (R03646, EC 6.1.1.19). Catalysed by arginyl-tRNA synthetase: KET34_00575, KET34_13085.
L-Asparagine => L-Asparaginyl-tRNA(Asn). ATP + L-Asparagine + tRNA(Asn) <=> AMP + Diphosphate + L-Asparaginyl-tRNA(Asn) (R03648, EC 6.1.1.22). Catalysed by asparaginyl-tRNA synthetase: asnS (KET34_21925).
L-Asparaginyl-tRNA(Asn) => L-Aspartyl-tRNA(Asn). L-Asparaginyl-tRNA(Asn) + L-Glutamate + Orthophosphate + ADP <=> L-Aspartyl-tRNA(Asn) + L-Glutamine + ATP + H2O (R04212, EC 6.3.5.6). Catalysed by aspartyl-tRNA(Asn)/glutamyl-tRNA(Gln) amidotransferase subunit A: gatA (KET34_29220), KET34_18095; aspartyl-tRNA(Asn)/glutamyl-tRNA(Gln) amidotransferase subunit B: gatB (KET34_29215); aspartyl-tRNA(Asn)/glutamyl-tRNA(Gln) amidotransferase subunit C: gatC (KET34_29225).
L-Cysteine => L-Cysteinyl-tRNA(Cys). ATP + L-Cysteine + tRNA(Cys) <=> AMP + Diphosphate + L-Cysteinyl-tRNA(Cys) (R03650, EC 6.1.1.16). Catalysed by cysteinyl-tRNA synthetase: cysS (KET34_30780).
L-Glutamate => L-Glutamyl-tRNA(Gln). ATP + L-Glutamate + tRNA(Gln) <=> AMP + Diphosphate + L-Glutamyl-tRNA(Gln) (R03651, EC 6.1.1.24). Catalysed by nondiscriminating glutamyl-tRNA synthetase: KET34_30790.
L-Glutamine => Glutaminyl-tRNA. ATP + L-Glutamine + tRNA(Gln) <=> AMP + Diphosphate + Glutaminyl-tRNA (R03652, EC 6.1.1.18). Catalysed by glutaminyl-tRNA synthetase: KET34_31710.
Glutaminyl-tRNA => L-Glutamyl-tRNA(Gln). Glutaminyl-tRNA + L-Glutamate + Orthophosphate + ADP <=> L-Glutamyl-tRNA(Gln) + L-Glutamine + ATP + H2O (R03905, EC 6.3.5.7). Catalysed by aspartyl-tRNA(Asn)/glutamyl-tRNA(Gln) amidotransferase subunit A: gatA, KET34_18095; aspartyl-tRNA(Asn)/glutamyl-tRNA(Gln) amidotransferase subunit B: gatB; aspartyl-tRNA(Asn)/glutamyl-tRNA(Gln) amidotransferase subunit C: gatC.
Glycine => Glycyl-tRNA(Gly). ATP + Glycine + tRNA(Gly) <=> AMP + Diphosphate + Glycyl-tRNA(Gly) (R03654, EC 6.1.1.14). Catalysed by glycyl-tRNA synthetase alpha chain: glyQ (KET34_24420); glycyl-tRNA synthetase beta chain: glyS (KET34_24415).
L-Histidine => L-Histidyl-tRNA(His). ATP + L-Histidine + tRNA(His) <=> AMP + Diphosphate + L-Histidyl-tRNA(His) (R03655, EC 6.1.1.21). Catalysed by histidyl-tRNA synthetase: KET34_27435.
L-Isoleucine => L-Isoleucyl-tRNA(Ile). ATP + L-Isoleucine + tRNA(Ile) <=> AMP + Diphosphate + L-Isoleucyl-tRNA(Ile) (R03656, EC 6.1.1.5). Catalysed by isoleucyl-tRNA synthetase: KET34_24090.
L-Leucine => L-Leucyl-tRNA. ATP + L-Leucine + tRNA(Leu) <=> AMP + Diphosphate + L-Leucyl-tRNA (R03657, EC 6.1.1.4). Catalysed by leucyl-tRNA synthetase: leuS (KET34_24680).
L-Lysine => L-Lysyl-tRNA. ATP + L-Lysine + tRNA(Lys) <=> AMP + Diphosphate + L-Lysyl-tRNA (R03658, EC 6.1.1.6). Catalysed by lysyl-tRNA synthetase, class II: lysS (KET34_00385).
L-Methionine => L-Methionyl-tRNA. ATP + L-Methionine + tRNA(Met) <=> AMP + Diphosphate + L-Methionyl-tRNA (R03659, EC 6.1.1.10). Catalysed by methionyl-tRNA synthetase: metG (KET34_23030).
L-Methionyl-tRNA + 10-Formyltetrahydrofolate <=> Tetrahydrofolate + N-Formylmethionyl-tRNA (R03940, EC 2.1.2.9). Catalysed by methionyl-tRNA formyltransferase: fmt (KET34_23475).
L-Phenylalanine => L-Phenylalanyl-tRNA(Phe). ATP + L-Phenylalanine + tRNA(Phe) <=> AMP + Diphosphate + L-Phenylalanyl-tRNA(Phe) (R03660, EC 6.1.1.20). Catalysed by phenylalanyl-tRNA synthetase alpha chain: pheS (KET34_09535); phenylalanyl-tRNA synthetase beta chain: KET34_09540.
L-Proline => L-Prolyl-tRNA(Pro). ATP + L-Proline + tRNA(Pro) <=> AMP + Diphosphate + L-Prolyl-tRNA(Pro) (R03661, EC 6.1.1.15). Catalysed by prolyl-tRNA synthetase: KET34_06725, proS (KET34_12815).
L-Serine => L-Seryl-tRNA(Ser). ATP + L-Serine + tRNA(Ser) <=> AMP + Diphosphate + L-Seryl-tRNA(Ser) (R03662, EC 6.1.1.11). Catalysed by seryl-tRNA synthetase: serS (KET34_00435), serS (KET34_02340).
L-Threonine => L-Threonyl-tRNA(Thr). ATP + L-Threonine + tRNA(Thr) <=> AMP + Diphosphate + L-Threonyl-tRNA(Thr) (R03663, EC 6.1.1.3). Catalysed by threonyl-tRNA synthetase: thrS (KET34_07915), thrS (KET34_09730).
L-Tryptophan => L-Tryptophanyl-tRNA(Trp). ATP + L-Tryptophan + tRNA(Trp) <=> AMP + Diphosphate + L-Tryptophanyl-tRNA(Trp) (R03664, EC 6.1.1.2). Catalysed by tryptophanyl-tRNA synthetase: trpS (KET34_28870), trpS (KET34_03715).
L-Valine => L-Valyl-tRNA(Val). ATP + L-Valine + tRNA(Val) <=> AMP + Diphosphate + L-Valyl-tRNA(Val) (R03665, EC 6.1.1.9). Catalysed by valyl-tRNA synthetase: KET34_27750.
L-Aspartate => L-Aspartyl-tRNA(Asp). tRNA(Asp) + L-Aspartate + ATP <=> L-Aspartyl-tRNA(Asp) + Diphosphate + AMP (R05577, EC 6.1.1.12). Catalysed by aspartyl-tRNA synthetase: aspS (KET34_27430).
L-Glutamate => L-Glutamyl-tRNA(Glu). tRNA(Glu) + L-Glutamate + ATP <=> L-Glutamyl-tRNA(Glu) + Diphosphate + AMP (R05578, EC 6.1.1.24). Catalysed by nondiscriminating glutamyl-tRNA synthetase: KET34_30790.
L-Serine => L-Seryl-tRNA(Sec). ATP + L-Serine + tRNA(Sec) <=> AMP + Diphosphate + L-Seryl-tRNA(Sec) (R08218, EC 6.1.1.11). Catalysed by seryl-tRNA synthetase: serS.
L-Seryl-tRNA(Sec) => L-Selenocysteinyl-tRNA(Sec). L-Seryl-tRNA(Sec) + Selenophosphoric acid <=> L-Selenocysteinyl-tRNA(Sec) + Orthophosphate (R08219, EC 2.9.1.1). Catalysed by L-seryl-tRNA(Ser) seleniumtransferase: KET34_19555.
